L-proline degradation into L-glutamate in Microvirga lupini

Class: Amino-acid degradation. Proteins placed by automatic annotation (unreviewed entries).

Sub-pathway: L-glutamate from L-proline
Step 2 of 2: L-glutamate gamma-semialdehyde dehydrogenase (EC 1.2.1.88); proline dehydrogenase (EC 1.5.5.2). Genes: FHR70_000057 (A0A7W4YU31)
  L-glutamate 5-semialdehyde + NAD(+) + H2O = L-glutamate + NADH + 2 H(+) [RHEA:30235]
  L-proline + a quinone = (S)-1-pyrroline-5-carboxylate + a quinol + H(+) [RHEA:23784]
